Organism: Pandoraea nosoerga. Proteins placed by automatic annotation (unreviewed entries).

Member: preQ1 synthase (EC 1.7.1.13). Genes: queF (PNO31109_00062, A0A5E4RAL7)
  7-aminomethyl-7-carbaguanine + 2 NADP(+) = 7-cyano-7-carbaguanine + 2 NADPH + 3 H(+) [RHEA:13409]
Member: tRNA-guanosine(34) preQ1 transglycosylase (EC 2.4.2.29). Genes: tgt (PNO31109_03883, A0A5E4XHH3)
  7-aminomethyl-7-carbaguanine + guanosine(34) in tRNA = 7-aminomethyl-7-carbaguanosine(34) in tRNA + guanine [RHEA:24104]
Member: S-adenosylmethionine:tRNA ribosyltransferase-isomerase (EC 2.4.99.17). Genes: queA (PNO31109_03884, A0A5E4XHY8)
  7-aminomethyl-7-carbaguanosine(34) in tRNA + S-adenosyl-L-methionine = epoxyqueuosine(34) in tRNA + adenine + L-methionine + 2 H(+) [RHEA:32155]
Member: epoxyqueuosine reductase (EC 1.17.99.6). Genes: queG (PNO31109_03451, A0A5E4WRL5)
  epoxyqueuosine(34) in tRNA + AH2 = queuosine(34) in tRNA + A + H2O [RHEA:32159]

Pathway: tRNA-queuosine biosynthesis (trna modification) in Pandoraea nosoerga.
